Pathway: Mismatch repair - Methylomagnum ishizawai
KEGG pathway misz03430
Organism: Methylomagnum ishizawai (Prokaryotes > Bacteria > other Gammaproteobacteria > Methylomagnum)
Genes are placed on KEGG's reference pathway by orthology. The organism may not use every step.
Class: Genetic Information Processing > Replication and repair

DNA mismatch repair (MMR) is a highly conserved biological pathway that plays a key role in maintaining genomic stability. MMR corrects DNA mismatches generated during DNA replication, thereby preventing mutations from becoming permanent in dividing cells. MMR also suppresses homologous recombination and was recently shown to play a role in DNA damage signaling. Defects in MMR are associated with genome-wide instability, predisposition to certain types of cancer including HNPCC, resistance to certain chemotherapeutic agents, and abnormalities in meiosis and sterility in mammalian systems. The Escherichia coli MMR pathway has been extensively studied and is well characterized. In E. coli, the mismatch-activated MutS-MutL-ATP complex licenses MutH to incise the nearest unmethylated GATC sequence. UvrD and an exonuclease generate a gap. This gap is filled by pol III and DNA ligase. The GATC sites are then methylated by Dam. Several human MMR proteins have been identified based on their homology to E. coli MMR proteins. These include human homologs of MutS and MutL. Although E. coli MutS and MutL proteins are homodimers, human MutS and MutL homologs are heterodimers. The role of hemimethylated dGATC sites as a signal for strand discrimination is not conserved from E. coli to human. Human MMR is presumed to be nick-directed in vivo, and is thought to discriminate daughter and template strands using a strand-specific nick.

Genes:
MishRS11D_29910: hypothetical protein [K03555]
mutS (MishRS11D_38210): DNA mismatch repair protein MutS [K03555]
mutL (MishRS11D_15250): DNA mismatch repair protein MutL [K03572]
uvrD (MishRS11D_06470): DNA helicase [K03657; EC 5.6.2.4]
MishRS11D_07960: DNA helicase [K03657; EC 5.6.2.4]
sbcB (MishRS11D_12190): exodeoxyribonuclease I [K01141; EC 3.1.11.1]
xseA (MishRS11D_34060): exodeoxyribonuclease 7 large subunit [K03601; EC 3.1.11.6]
xseB (MishRS11D_19050): exodeoxyribonuclease 7 small subunit [K03602; EC 3.1.11.6]
MishRS11D_38150: single-stranded-DNA-specific exonuclease RecJ [K07462; EC 3.1.-.-]
ssb (MishRS11D_12350): single-stranded DNA-binding protein [K03111]
MishRS11D_13270: hypothetical protein [K02337; EC 2.7.7.7]
dnaN (MishRS11D_00020): DNA polymerase III subunit beta [K02338; EC 2.7.7.7]
MishRS11D_16590: hypothetical protein [K02343; EC 2.7.7.7]
holA (MishRS11D_37110): DNA polymerase III subunit delta [K02340; EC 2.7.7.7]
holB (MishRS11D_17570): DNA polymerase III subunit delta' [K02341; EC 2.7.7.7]
dnaQ (MishRS11D_07290): DNA polymerase III subunit epsilon [K02342; EC 2.7.7.7]
MishRS11D_07770: DNA polymerase III subunit epsilon [K02342; EC 2.7.7.7]
holC (MishRS11D_18410): DNA polymerase III subunit chi [K02339; EC 2.7.7.7]
ligA (MishRS11D_02160): DNA ligase [K01972; EC 6.5.1.2]
MishRS11D_24220: site-specific DNA-methyltransferase (adenine-specific) [K06223; EC 2.1.1.72]
